One subsystem of EMBL GEMs Mycobacterium bacteremicum DSM 45578, a genome-scale metabolic model of Mycobacterium bacteremicum DSM 45578: 10 reactions and 2 genes.
The model file names no subsystems; reactions are grouped by the subsystem or pathway that their identifiers have in BiGG, VMH, KEGG or MetaCyc, so a group may be only a fragment of its pathway.

- 3 H+ + (S)-Methylmalonyl-CoA + 2 NADPH + Arachidic acid -> CO2 + CoA + H2O + 2 NADP+ + Methyl behenic acid in the cytosol. FASm220, encoded by WP_083054575.1.
- 3 H+ + (S)-Methylmalonyl-CoA + 2 NADPH + Methyl behenic acid -> CO2 + CoA + H2O + 2 NADP+ + Dimethyl lignoceric acid in the cytosol. FASm240, encoded by WP_083054575.1.
- 3 H+ + (S)-Methylmalonyl-CoA + 2 NADPH + Dimethyl lignoceric acid -> CO2 + CoA + H2O + 2 NADP+ + Tri-methyl hexacosanoate in the cytosol. FASm260, encoded by WP_083054575.1.
- 3 H+ + (S)-Methylmalonyl-CoA + 2 NADPH + Tri-methyl hexacosanoate -> CO2 + CoA + H2O + 2 NADP+ + Tetra-methyl octacosanoate in the cytosol. FASm280, encoded by WP_083054575.1.
- 2 H+ + 2 Tetra-methyl octacosanoate + Phthiocerol A -> 2 H2O + Phthiocerol dimycocerosate A (Mtb) in the cytosol. PDIMAS, encoded by WP_083056163.1.
- Acyl carrier protein + Arachidyl coenzyme A <-> CoA + Eicosanoyl-ACP (n-C20:0) in the cytosol. ARACHTA, no gene assigned.
- 14 H+ + 2 Malonyl-CoA + 2 (S)-Methylmalonyl-CoA + 10 NADPH + Eicosanoyl-ACP (n-C20:0) -> 2 CO2 + 4 CoA + 5 H2O + 10 NADP+ + Phthiocerol precursor bound ACP in the cytosol. PREPTHS, no gene assigned.
- H2O + Phthiocerol precursor bound ACP -> Acyl carrier protein + H+ + Phthiocerol precursor in the cytosol. PREPHACPH, no gene assigned.
- H+ + Phthiocerol precursor -> CO2 + Phthiodolone in the cytosol. PHTHDLS, no gene assigned.
- S-Adenosyl-L-methionine + NADPH + Phthiodolone -> S-Adenosyl-L-homocysteine + NADP+ + Phthiocerol A in the cytosol. PHTHS, no gene assigned.

Genes: WP_083054575.1, WP_083056163.1

Subsystem: Membrane Metabolism